A KEGG organism pathway
Organism: Comamonas antarctica (Prokaryotes > Bacteria > Betaproteobacteria > Comamonas)
Derived from the reference map by orthology, which does not show that the pathway is active here.

## Reactions
Palmitoyl-CoA => Hexadecanoic acid. Palmitoyl-CoA + H2O <=> CoA + Hexadecanoic acid (R01274, EC 3.1.2.2, 3.1.2.-). Catalysed by acyl-CoA thioesterase I: HUK68_09630; acyl-CoA thioesterase: HUK68_02100.
Stearoyl-CoA => Oleoyl-CoA. Stearoyl-CoA + 2 Ferrocytochrome b5 + Oxygen + 2 H+ <=> Oleoyl-CoA + 2 Ferricytochrome b5 + 2 H2O (R02222, EC 1.14.19.1). Catalysed by stearoyl-CoA desaturase (Delta-9 desaturase): HUK68_15060.
Palmitoyl-CoA => Palmitoleoyl-CoA. Palmitoyl-CoA + 2 Ferrocytochrome b5 + Oxygen + 2 H+ <=> Palmitoleoyl-CoA + 2 Ferricytochrome b5 + 2 H2O (R12173, EC 1.14.19.1). Catalysed by stearoyl-CoA desaturase (Delta-9 desaturase): HUK68_15060.

The pathway described above: Biosynthesis of unsaturated fatty acids - Comamonas antarctica
KEGG pathway aant01040
Class: Metabolism > Lipid metabolism
